1,2-propanediol degradation in Georhizobium profundi

Class: Polyol metabolism. Proteins placed by automatic annotation (unreviewed entries).

Member: acetate kinase (EC 2.7.2.1). Genes: ackA (D5400_10600, A0A3S9B3W4)
  acetate + ATP = acetyl phosphate + ADP [RHEA:11352]
